A KEGG organism pathway
Organism: Bombus bifarius (two-form bumblebee) (Eukaryotes > Animals > Insects > Hymenoptera)
The steps and any description are KEGG's general ones. This genome's genes are matched to them by orthology.

## Reaction sequence 1
1. 3-Phospho-D-glycerate <=> 3-Phosphonooxypyruvate. 3-Phospho-D-glycerate + NAD+ <=> 3-Phosphonooxypyruvate + NADH + H+ (R01513, EC 1.1.1.95). Catalysed by D-3-phosphoglycerate dehydrogenase / 2-oxoglutarate reductase: 117216872.
2. 3-Phosphonooxypyruvate <=> O-Phospho-L-serine. O-Phospho-L-serine + 2-Oxoglutarate <=> 3-Phosphonooxypyruvate + L-Glutamate (R04173, EC 2.6.1.52). Catalysed by phosphoserine aminotransferase: 117208692.
3. O-Phospho-L-serine => L-Serine. O-Phospho-L-serine + H2O <=> L-Serine + Orthophosphate (R00582, EC 3.1.3.3). Catalysed by phosphoserine phosphatase: aay (117211728).

## Reaction sequence 2
1. Glycine + Lipoylprotein <=> [Protein]-S8-aminomethyldihydrolipoyllysine + CO2 (R03425, EC 1.4.4.2). Catalysed by glycine cleavage system P protein (glycine dehydrogenase): 117216970.
2. [Protein]-S8-aminomethyldihydrolipoyllysine + Tetrahydrofolate <=> Dihydrolipoylprotein + 5,10-Methylenetetrahydrofolate + Ammonia (R04125, EC 2.1.2.10). Catalysed by glycine cleavage system T protein (aminomethyltransferase): 117205790.
3. Dihydrolipoylprotein => Lipoylprotein. Dihydrolipoylprotein + NAD+ <=> Lipoylprotein + NADH + H+ (R03815, EC 1.8.1.4). Catalysed by dihydrolipoyl dehydrogenase: 117210034.
4. From the substrate of step 2: Glycine + Tetrahydrofolate => Ammonia + 5,10-Methylenetetrahydrofolate. Glycine + Tetrahydrofolate + NAD+ <=> 5,10-Methylenetetrahydrofolate + Ammonia + CO2 + NADH + H+ (R01221, EC 1.4.1.27). Catalysed by glycine cleavage system P protein (glycine dehydrogenase): 117216970; dihydrolipoyl dehydrogenase: 117210034; glycine cleavage system T protein (aminomethyltransferase): 117205790; glycine cleavage system H protein: ppl (117204540).

## Reaction sequence 3
1. L-Serine + L-Homocysteine => L-Cystathionine. L-Serine + L-Homocysteine <=> L-Cystathionine + H2O (R01290, EC 4.2.1.22). Catalysed by cystathionine beta-synthase: Cbs (117205676).
2. L-Cystathionine <=> L-Cysteine. L-Cystathionine + H2O <=> L-Cysteine + Ammonia + 2-Oxobutanoate (R01001, EC 4.4.1.1). Catalysed by cystathionine gamma-lyase: Cth (117211064).

## Further reactions
- Glycine <=> L-Serine. 5,10-Methylenetetrahydrofolate + Glycine + H2O <=> Tetrahydrofolate + L-Serine (R00945, EC 2.1.2.1). Catalysed by glycine hydroxymethyltransferase: Shmt (117214531).
- L-Serine => Pyruvate. L-Serine <=> Pyruvate + Ammonia (R00220, EC 4.3.1.19). Catalysed by threonine dehydratase: Srr (117205044).
- Sarcosine => Glycine. Sarcosine + Tetrahydrofolate + Electron-transferring flavoprotein <=> Glycine + 5,10-Methylenetetrahydrofolate + Reduced electron-transferring flavoprotein (R00611, EC 1.5.8.3). Catalysed by sarcosine dehydrogenase: 117208124.
- Betaine aldehyde => Betaine. Betaine aldehyde + NAD+ + H2O <=> Betaine + NADH + 2 H+ (R02565, EC 1.2.1.8). Catalysed by aldehyde dehydrogenase family 7 member A1: Aldh7A1 (117204862).
- Betaine aldehyde => Betaine. Betaine aldehyde + NADP+ + H2O <=> Betaine + NADPH + 2 H+ (R02566, EC 1.2.1.8). Catalysed by aldehyde dehydrogenase family 7 member A1: Aldh7A1.
- L-Threonine <=> Glycine. L-Threonine <=> Glycine + Acetaldehyde (R00751, EC 4.1.2.48). Catalysed by threonine aldolase: 117212785.
- Glycine <=> Sarcosine. S-Adenosyl-L-methionine + Glycine <=> S-Adenosyl-L-homocysteine + Sarcosine (R00367, EC 2.1.1.20). Catalysed by glycine N-methyltransferase: Gnmt (117213847).
- Glycine <=> L-2-Amino-3-oxobutanoic acid. Acetyl-CoA + Glycine <=> CoA + L-2-Amino-3-oxobutanoic acid (R00371, EC 2.3.1.29). Catalysed by glycine C-acetyltransferase: Gcat (117216778).
- Aminoacetone => Methylglyoxal. Aminoacetone + H2O + Oxygen <=> Methylglyoxal + Ammonia + Hydrogen peroxide (R02529, EC 1.4.3.4). Catalysed by monoamine oxidase: 117206316.
- Glycine <=> Glyoxylate. Glycine + 2-Oxoglutarate <=> Glyoxylate + L-Glutamate (R00372, EC 2.6.1.44). Catalysed by alanine-glyoxylate transaminase / (R)-3-amino-2-methylpropionate-pyruvate transaminase: 117214042; alanine-glyoxylate transaminase / serine-glyoxylate transaminase / serine-pyruvate transaminase: Agxt (117208949).
- Glycine => 5-Aminolevulinate. Succinyl-CoA + Glycine <=> 5-Aminolevulinate + CoA + CO2 (R00830, EC 2.3.1.37). Catalysed by 5-aminolevulinate synthase: Alas (117211563).
- Glycine <=> L-Allothreonine. L-Allothreonine <=> Glycine + Acetaldehyde (R06171, EC 4.1.2.48). Catalysed by threonine aldolase: 117212785.
- L-Threonine => 2-Oxobutanoate. L-Threonine <=> 2-Oxobutanoate + Ammonia (R00996, EC 4.3.1.19). Catalysed by threonine dehydratase: Srr.
- L-Threonine => L-2-Amino-3-oxobutanoic acid. L-Threonine + NAD+ <=> L-2-Amino-3-oxobutanoic acid + NADH + H+ (R01465, EC 1.1.1.103). Catalysed by threonine 3-dehydrogenase: Tdh (117216285).
- L-Serine <=> Hydroxypyruvate. L-Serine + Pyruvate <=> Hydroxypyruvate + L-Alanine (R00585, EC 2.6.1.51). Catalysed by alanine-glyoxylate transaminase / serine-glyoxylate transaminase / serine-pyruvate transaminase: Agxt.
- L-Serine <=> Glycine. L-Serine + Glyoxylate <=> Hydroxypyruvate + Glycine (R00588, EC 2.6.1.45). Catalysed by alanine-glyoxylate transaminase / serine-glyoxylate transaminase / serine-pyruvate transaminase: Agxt.
- L-Serine => L-Cysteine. L-Serine + Hydrogen sulfide <=> L-Cysteine + H2O (R00891, EC 4.2.1.22). Catalysed by cystathionine beta-synthase: Cbs.
- D-Glycerate <=> Hydroxypyruvate. D-Glycerate + NAD+ <=> Hydroxypyruvate + NADH + H+ (R01388, EC 1.1.1.81). Catalysed by glyoxylate/hydroxypyruvate reductase: 117208755, 117210271.
- D-Glycerate <=> Hydroxypyruvate. D-Glycerate + NADP+ <=> Hydroxypyruvate + NADPH + H+ (R01392, EC 1.1.1.79, 1.1.1.81). Catalysed by glyoxylate/hydroxypyruvate reductase: 117208755, 117210271.
- D-Glycerate => 2-Phospho-D-glycerate. D-Glycerate + ATP <=> 2-Phospho-D-glycerate + ADP (R08572, EC 2.7.1.165). Catalysed by glycerate 2-kinase: 117204887, 117210315.
- 2-Phospho-D-glycerate <=> 3-Phospho-D-glycerate (R01518, EC 5.4.2.11). Catalysed by 2,3-bisphosphoglycerate-dependent phosphoglycerate mutase: Pglym78 (117205532).

## Compounds on the reference map, across all species
CO2; Ammonia; Pyruvate; Glycine; Glyoxylate; L-Aspartate; L-Serine; L-Tryptophan; L-Cysteine; Tetrahydrofolate; 2-Oxobutanoate; Choline; 5,10-Methylenetetrahydrofolate; Hydroxypyruvate; L-Threonine; 3-Phospho-D-glycerate; Sarcosine; D-Glycerate; L-Homoserine; Creatine; 5-Aminolevulinate; L-Aspartate 4-semialdehyde; Methylglyoxal; Betaine aldehyde; Guanidinoacetate; 2-Phospho-D-glycerate; Betaine; D-Serine; 1,3-Diaminopropane; O-Phospho-L-serine; N,N-Dimethylglycine; O-Phospho-L-homoserine; [Protein]-S8-aminomethyldihydrolipoyllysine; Aminoacetone; Lipoylprotein; L-Cystathionine; Phosphatidylserine; Dihydrolipoylprotein; 4-Phospho-L-aspartate; (R)-1-Aminopropan-2-ol; 3-Phosphonooxypyruvate; L-2,4-Diaminobutanoate; L-2-Amino-3-oxobutanoic acid; L-Allothreonine; Ectoine; N(gamma)-Acetyldiaminobutyrate; 5-Hydroxyectoine; N(alpha)-Acetyl-L-2,4-diaminobutyrate

This pathway is Glycine, serine and threonine metabolism - Bombus bifarius (two-form bumblebee).
KEGG pathway bbif00260
Class: Metabolism > Amino acid metabolism

Serine is derived from 3-phospho-D-glycerate, an intermediate of glycolysis, and glycine is derived from serine. Threonine is an essential amino acid, which animals cannot synthesize. In bacteria and plants, threonine is derived from aspartate.

## Modules complete in this genome
- Serine biosynthesis, glycerate-3P => serine (M00020)
- Cysteine biosynthesis, homocysteine + serine => cysteine (M00338)
- Glycine cleavage system (M00621)

## Related pathways
- Glycolysis / Gluconeogenesis; Citrate cycle (TCA cycle); Purine metabolism; Alanine, aspartate and glutamate metabolism; Cysteine and methionine metabolism; Valine, leucine and isoleucine biosynthesis; Arginine and proline metabolism; D-Amino acid metabolism; Glycerophospholipid metabolism; Sphingolipid metabolism; Pyruvate metabolism; Glyoxylate and dicarboxylate metabolism; Propanoate metabolism; Porphyrin metabolism; Sulfur metabolism
